EMBL GEMs Methylovulum psychrotolerans HV10 M2: Glycine and Serine Metabolism
Organism: Methylovulum psychrotolerans HV10 M2
8 reactions and 9 genes.
The model file names no subsystems; reactions are grouped by the subsystem or pathway that their identifiers have in BiGG, VMH, KEGG or MetaCyc, so a group may be only a fragment of its pathway.

1. D-serine dehydrogenase
   NADP+ + D-Serine <=> 2-Aminomalonate semialdehyde + H+ + NADPH  (cytosol)
   Genes: WP_088618239.1 or WP_088620588.1

2. L-serine dehydrogenase, EC 1.1.1.276
   NADP+ + L-Serine <=> 2-Aminomalonate semialdehyde + H+ + NADPH  (cytosol)
   Genes: WP_088618239.1 or WP_088620588.1

3. Glycerate kinase, EC 2.7.1.31
   ATP + (R)-Glycerate => D-Glycerate 2-phosphate + ADP + H+  (cytosol)
   Genes: WP_088619379.1

4. Phosphoglycerate dehydrogenase, EC 1.1.1.95
   3-Phospho-D-glycerate + NAD+ => 3-Phosphohydroxypyruvate + H+ + NADH  (cytosol)
   Genes: WP_088618132.1

5. Phosphoserine transaminase, EC 2.6.1.52
   3-Phosphohydroxypyruvate + L-Glutamate => 2-Oxoglutarate + O-Phospho-L-serine  (cytosol)
   Genes: WP_088620329.1

6. Phosphoserine phosphatase (L-serine), EC 3.1.3.3
   H2O + O-Phospho-L-serine => Phosphate + L-Serine  (cytosol)
   Genes: WP_088617515.1 or WP_088617573.1

7. Glycine hydroxymethyltransferase, reversible, EC 2.1.2.1
   L-Serine + 5,6,7,8-Tetrahydrofolate <=> Glycine + H2O + 5,10-Methylenetetrahydrofolate  (cytosol)
   Genes: WP_088619380.1

8. Glycine C-acetyltransferase, EC 2.3.1.37
   Acetyl-CoA + Glycine <=> L-2-Amino-3-oxobutanoate + CoA  (cytosol)
   Genes: WP_088618237.1

Genes: WP_088618239.1, WP_088620588.1, WP_088619380.1, WP_088618237.1, WP_088619379.1, WP_088618132.1, WP_088620329.1, WP_088617515.1, WP_088617573.1